Folate biosynthesis in Zymobacter palmae IAM14233

Genome GCF_003610015.1 (Gammaproteobacteria); 8 of 9 orthologous groups present.

- FolE, GTP cyclohydrolase I (COG0302; EC 3.5.4.16): ZBT109_RS06645 (WP_027705725.1, 191 aa)
  GTP + H2O = 7,8-dihydroneopterin 3'-triphosphate + formate + H(+)
- NIF3, GTP cyclohydrolase II (COG0327; EC 3.5.4.16): ZBT109_RS10375 (WP_120185365.1, 251 aa)
  GTP + H2O = 7,8-dihydroneopterin 3'-triphosphate + formate + H(+)
- PhoA, Alkaline phosphatase (COG1785; EC 3.1.3.1): ZBT109_RS12015 (WP_051523822.1, 484 aa)
  a phosphate monoester + H2O = an alcohol + phosphate
- FolB, Dihydroneopterin aldolase (COG1539; EC 4.1.2.25): ZBT109_RS10180 (WP_038279179.1, 123 aa)
  7,8-dihydroneopterin = 6-hydroxymethyl-7,8-dihydropterin + glycolaldehyde
- FolK, 7,8-dihydro-6-hydroxymethylpterin-pyrophosphokinase (COG0801; EC 2.7.6.3): ZBT109_RS01275 (WP_038278462.1, 162 aa), ZBT109_RS10185 (WP_027705931.1, 170 aa)
  6-hydroxymethyl-7,8-dihydropterin + ATP = (7,8-dihydropterin-6-yl)methyl diphosphate + AMP + H(+)
- FolP, Dihydropteroate synthase (COG0294; EC 2.5.1.15): ZBT109_RS01195 (WP_038278458.1, 292 aa)
  (7,8-dihydropterin-6-yl)methyl diphosphate + 4-aminobenzoate = 7,8-dihydropteroate + diphosphate
- FolC, Folylpolyglutamate synthase/Dihydrofolate synthase (COG0285; EC 6.3.2.12;EC 6.3.2.17): ZBT109_RS05470 (WP_027705535.1, 429 aa)
  7,8-dihydropteroate + L-glutamate + ATP = 7,8-dihydrofolate + ADP + phosphate + H(+); (6S)-5,6,7,8-tetrahydrofolyl-(gamma-L-Glu)(n) + L-glutamate + ATP = (6S)-5,6,7,8-tetrahydrofolyl-(gamma-L-Glu)(n+1) + ADP + phosphate + H(+)
- FolA, Dihydrofolate reductase (COG0262; EC 1.5.1.3): ZBT109_RS02490 (WP_027704873.1, 173 aa)
  (6S)-5,6,7,8-tetrahydrofolate + NADP(+) = 7,8-dihydrofolate + NADPH + H(+)
Not found in this genome: FolE2 (COG1469)
